# Protein homeostasis > ubiquitin-proteasome system > ubiquitin-fold protein conjugation > SUMO conjugation (sumoylation) > SUMO chain-forming-ligase E4 enzyme (PIAL)

Organism: Aegilops tauschii
Source: MapMan bin assignment (PLAZA 5.0)

Genes assigned to this bin (1):
- AET7Gv20319000

Identifier: 19.2.2.2.5
Parent bin: Protein homeostasis > ubiquitin-proteasome system > ubiquitin-fold protein conjugation > SUMO conjugation (sumoylation)
